Organism: Raphanus raphanistrum
Source: PlantRegMap
Method: promoter scan with the factor's binding motif, no further support

Genes with the motif in their promoter (1073):
RrC3080_p1, RrC365_p11, RrC4474_p3, RrC248_p5, RrC13185_p1, RrC27049_p1, RrC1814_p4, RrC14487_p1, RrC4539_p3, RrC18699_p1, RrC91_p6, RrC22676_p1, RrC4179_p2, RrC32243_p1, RrC9715_p3, RrC41_p12, RrC2257_p4, RrC4_p9, RrC222_p8, RrC4395_p2, RrC525_p4, RrC25755_p1, RrC3167_p1, RrC7066_p1, RrC2259_p3,
RrC19342_p1, RrC2657_p1, RrC2875_p1, RrC1682_p3, RrC15640_p2, RrC3395_p5, RrC1924_p6, RrC23307_p1, RrC32290_p1, RrC9694_p2, RrC86_p5, RrC1804_p7, RrC748_p4, RrC7759_p2, RrC6032_p1, RrC22524_p1, RrC12446_p1, RrC2096_p6, RrC24755_p1, RrC2342_p2, RrC13042_p1, RrC21110_p1, RrC4023_p3, RrC847_p6, RrC4126_p2,
RrC3085_p3, RrC224_p5, RrC3430_p1, RrC612_p7, RrC583_p5, RrC1305_p2, RrC559_p4, RrC8930_p2, RrC25924_p1, RrC880_p2, RrC4826_p1, RrC17313_p1, RrC4665_p4, RrC79_p2, RrC325_p7, RrC1290_p1, RrC1479_p4, RrC824_p1, RrC23021_p1, RrC11827_p3, RrC1095_p6, RrC1075_p5, RrC9123_p2, RrC2132_p1, RrC247_p4,
RrC6172_p1, RrC5742_p4, RrC8097_p1, RrC4987_p2, RrC30910_p1, RrC1200_p1, RrC160_p3, RrC4917_p3, RrC4732_p1, RrC2721_p2, RrC3375_p4, RrC2837_p1, RrC24496_p1, RrC3357_p1, RrC9332_p2, RrC11986_p2, RrC2646_p4, RrC22672_p1, RrC14459_p1, RrC7505_p2, RrC12395_p2, RrC1602_p3, RrC25_p1, RrC7520_p1, RrC5089_p4,
RrC18821_p1, RrC612_p3, RrC18665_p1, RrC127_p7, RrC32_p10, RrC21700_p1, RrC2300_p6, RrC3253_p2, RrC2932_p2, RrC22936_p1, RrC9601_p1, RrC3191_p2, RrC6632_p3, RrC3296_p2, RrC227_p8, RrC35724_p1, RrC6517_p1, RrC138_p8, RrC217_p8, RrC17805_p1, RrC961_p2, RrC6558_p2, RrC4350_p1, RrC33667_p1, RrC2313_p3,
RrC16398_p1, RrC4233_p2, RrC2306_p2, RrC15769_p2, RrC12547_p1, RrC109_p4, RrC2014_p3, RrC10_p7, RrC206_p5, RrC4474_p2, RrC9929_p1, RrC9528_p1, RrC5080_p3, RrC137_p7, RrC618_p5, RrC9979_p2, RrC17242_p3, RrC23_p8, RrC1043_p1, RrC4794_p1, RrC5942_p4, RrC1149_p4, RrC856_p4, RrC121_p2, RrC17365_p1,
RrC7410_p2, RrC5185_p1, RrC3681_p2, RrC17240_p1, RrC1095_p7, RrC984_p1, RrC5591_p2, RrC9913_p1, RrC10719_p1, RrC200_p6, RrC6452_p2, RrC2887_p2, RrC2123_p5, RrC7265_p1, RrC1259_p2, RrC21407_p1, RrC561_p5, RrC14461_p2, RrC8174_p1, RrC267_p4, RrC3814_p4, RrC1508_p3, RrC484_p5, RrC4861_p3, RrC21540_p2,
RrC439_p3, RrC7798_p2, RrC18678_p1, RrC377_p4, RrC359_p8, RrC425_p6, RrC281_p3, RrC7914_p2, RrC1589_p1, RrC614_p4, RrC6596_p2, RrC4243_p2, RrC18663_p1, RrC6482_p1, RrC3877_p4, RrC8164_p2, RrC1075_p3, RrC467_p4, RrC1034_p2, RrC9544_p1, RrC7224_p1, RrC4529_p2, RrC781_p1, RrC9429_p1, RrC7100_p1,
RrC1464_p5, RrC19010_p1, RrC2211_p1, RrC3856_p2, RrC17042_p1, RrC3752_p2, RrC1033_p5, RrC22314_p1, RrC15702_p1, RrC10405_p1, RrC11379_p1, RrC5219_p3, RrC7552_p1, RrC1153_p3, RrC31447_p1, RrC524_p6, RrC581_p3, RrC190_p9, RrC1054_p2, RrC10581_p2, RrC217_p5, RrC1622_p2, RrC46136_p1, RrC6694_p2, RrC9894_p2,
RrC1838_p2, RrC11275_p1, RrC8914_p2, RrC6058_p1, RrC13815_p1, RrC14890_p1, RrC8824_p1, RrC11712_p1, RrC2372_p3, RrC3917_p1, RrC2107_p1, RrC7250_p1, RrC75_p6, RrC4155_p4, RrC18219_p1, RrC8492_p1, RrC6472_p1, RrC2096_p5, RrC28167_p1, RrC14838_p1, RrC3245_p4, RrC539_p7, RrC1661_p3, RrC908_p10, RrC228_p4,
RrC13835_p1, RrC182_p2, RrC307_p5, RrC445_p3, RrC1021_p1, RrC5945_p3, RrC5795_p2, RrC5294_p2, RrC18247_p1, RrC544_p7, RrC9373_p2, RrC236_p2, RrC1267_p5, RrC3017_p2, RrC302_p1, RrC5724_p2, RrC4302_p5, RrC631_p2, RrC5127_p3, RrC3253_p6, RrC6044_p4, RrC1075_p2, RrC18258_p2, RrC24652_p1, RrC1917_p2,
RrC3072_p3, RrC613_p2, RrC18822_p1, RrC2020_p2, RrC8088_p1, RrC19407_p1, RrC28068_p1, RrC17138_p2, RrC464_p3, RrC17005_p1, RrC2812_p1, RrC8998_p1, RrC11347_p2, RrC106_p4, RrC5809_p3, RrC8652_p2, RrC4258_p1, RrC960_p1, RrC3660_p2, RrC22295_p1, RrC3704_p4, RrC3795_p2, RrC442_p7, RrC1789_p4, RrC3905_p1,
RrC701_p9, RrC19357_p1, RrC25_p10, RrC16857_p1, RrC218_p9, RrC1272_p4, RrC1078_p9, RrC12028_p2, RrC2597_p2, RrC8852_p1, RrC2556_p3, RrC7650_p2, RrC653_p4, RrC9691_p2, RrC13660_p3, RrC43440_p1, RrC59_p6, RrC15333_p1, RrC12248_p2, RrC30471_p1, RrC21409_p1, RrC200_p9, RrC568_p7, RrC63_p1, RrC1980_p3,
RrC17148_p1, RrC2783_p3, RrC8386_p1, RrC17440_p1, RrC7320_p1, RrC7844_p2, RrC525_p5, RrC12402_p2, RrC6587_p1, RrC8475_p3, RrC18345_p1, RrC5741_p1, RrC1167_p7, RrC10322_p2, RrC172_p5, RrC15365_p1, RrC22859_p1, RrC5691_p3, RrC466_p3, RrC205_p3, RrC10405_p2, RrC24910_p1, RrC20514_p1, RrC22067_p2, RrC180_p2,
RrC5590_p3, RrC1108_p3, RrC27258_p1, RrC277_p7, RrC12803_p1, RrC3984_p2, RrC2580_p5, RrC3751_p3, RrC2936_p4, RrC5432_p5, RrC19953_p1, RrC12493_p2, RrC22755_p1, RrC20262_p1, RrC9218_p3, RrC2947_p2, RrC8723_p3, RrC4953_p2, RrC624_p9, RrC5475_p5, RrC11961_p2, RrC763_p2, RrC433_p3, RrC8_p14, RrC2972_p3,
RrC21_p9, RrC3072_p4, RrC2802_p1, RrC6092_p1, RrC1513_p3, RrC7248_p2, RrC1950_p6, RrC138_p7, RrC6824_p3, RrC9676_p1, RrC95_p1, RrC5077_p2, RrC2500_p4, RrC22370_p1, RrC16644_p1, RrC2553_p1, RrC1738_p4, RrC5316_p1, RrC2083_p1, RrC173_p3, RrC19869_p1, RrC4218_p2, RrC4483_p4, RrC235_p1, RrC502_p1,
RrC1668_p3, RrC1148_p2, RrC15342_p1, RrC1369_p2, RrC8679_p2, RrC3901_p4, RrC303_p8, RrC21_p7, RrC1852_p1, RrC1719_p2, RrC12240_p1, RrC9021_p1, RrC10750_p1, RrC22684_p1, RrC63_p3, RrC1426_p2, RrC3709_p3, RrC7504_p3, RrC10746_p3, RrC141_p12, RrC7716_p1, RrC5519_p1, RrC1005_p4, RrC2018_p4, RrC17242_p2,
RrC6655_p3, RrC1381_p2, RrC33379_p1, RrC25238_p2, RrC5531_p3, RrC25595_p1, RrC324_p3, RrC14167_p1, RrC2636_p2, RrC5208_p2, RrC5821_p2, RrC350_p3, RrC8682_p1, RrC2356_p2, RrC9917_p1, RrC346_p6, RrC16425_p2, RrC21327_p1, RrC2893_p3, RrC208_p7, RrC699_p2, RrC12598_p2, RrC439_p2, RrC2397_p3, RrC257_p3,
RrC5173_p2, RrC5777_p4, RrC27266_p1, RrC12701_p1, RrC976_p3, RrC1151_p3, RrC2098_p2, RrC396_p8, RrC6637_p2, RrC270_p4, RrC1345_p2, RrC724_p3, RrC27137_p1, RrC1153_p4, RrC42082_p1, RrC3824_p1, RrC2269_p2, RrC12778_p1, RrC441_p2, RrC1353_p3, RrC976_p2, RrC3908_p5, RrC15760_p1, RrC7907_p1, RrC10_p1,
RrC2398_p2, RrC151_p6, RrC3912_p2, RrC13592_p1, RrC126_p5, RrC50_p1, RrC5027_p3, RrC776_p2, RrC27313_p1, RrC22671_p1, RrC583_p2, RrC29959_p1, RrC1126_p2, RrC3415_p2, RrC11186_p1, RrC8814_p2, RrC2253_p1, RrC2825_p4, RrC474_p2, RrC2482_p2, RrC4567_p2, RrC18713_p1, RrC4924_p5, RrC8351_p1, RrC5423_p2,
RrC1349_p5, RrC11272_p1, RrC834_p6, RrC6512_p2, RrC11712_p2, RrC2530_p3, RrC1845_p3, RrC1568_p2, RrC14949_p1, RrC530_p12, RrC6071_p2, RrC5061_p1, RrC25103_p1, RrC2637_p1, RrC1886_p3, RrC449_p4, RrC2883_p3, RrC4172_p1, RrC10594_p1, RrC12402_p1, RrC8120_p3, RrC1744_p2, RrC13113_p1, RrC15860_p2, RrC847_p2,
RrC1325_p4, RrC9374_p1, RrC18128_p2, RrC12800_p1, RrC6734_p2, RrC1959_p4, RrC490_p3, RrC261_p3, RrC53696_p1, RrC1306_p1, RrC17802_p1, RrC538_p6, RrC8545_p2, RrC2049_p3, RrC13752_p1, RrC16729_p1, RrC1830_p2, RrC17502_p1, RrC3773_p3, RrC9222_p1, RrC4196_p2, RrC2358_p2, RrC7578_p2, RrC7044_p2, RrC6790_p3,
RrC11872_p2, RrC208_p8, RrC4593_p1, RrC4435_p2, RrC26753_p1, RrC665_p3, RrC1171_p2, RrC14648_p1, RrC603_p7, RrC20640_p1, RrC38961_p1, RrC480_p3, RrC6344_p2, RrC1407_p3, RrC6957_p3, RrC8_p10, RrC599_p2, RrC1801_p4, RrC21791_p1, RrC1333_p2, RrC8417_p1, RrC1122_p5, RrC6409_p1, RrC37333_p1, RrC1403_p5,
RrC13950_p1, RrC262_p4, RrC21214_p1, RrC23671_p1, RrC50_p5, RrC27044_p1, RrC1486_p2, RrC1611_p3, RrC24434_p1, RrC36_p3, RrC20636_p1, RrC22809_p1, RrC2318_p3, RrC106_p2, RrC5968_p1, RrC4974_p1, RrC3480_p2, RrC6966_p2, RrC547_p7, RrC2857_p2, RrC823_p3, RrC1279_p1, RrC1413_p2, RrC25764_p1, RrC1384_p2,
RrC10182_p2, RrC3994_p3, RrC4689_p1, RrC755_p5, RrC935_p3, RrC10310_p1, RrC5524_p1, RrC2878_p3, RrC10420_p1, RrC6983_p1, RrC1850_p2, RrC2675_p1, RrC26337_p1, RrC1794_p4, RrC21204_p1, RrC616_p4, RrC5909_p1, RrC3485_p3, RrC7335_p2, RrC9233_p2, RrC1490_p3, RrC3465_p3, RrC10826_p1, RrC1484_p4, RrC7113_p3,
RrC4321_p3, RrC15149_p1, RrC11474_p1, RrC950_p4, RrC4627_p1, RrC2565_p1, RrC1766_p1, RrC8135_p3, RrC715_p5, RrC3645_p1, RrC13229_p1, RrC10882_p2, RrC840_p2, RrC10117_p1, RrC3504_p3, RrC12472_p1, RrC139_p10, RrC695_p1, RrC7460_p4, RrC9857_p1, RrC2778_p1, RrC959_p1, RrC2451_p4, RrC1621_p4, RrC2286_p1,
RrC16992_p2, RrC436_p8, RrC9925_p1, RrC7892_p2, RrC3544_p1, RrC16522_p1, RrC1817_p2, RrC1575_p6, RrC13198_p1, RrC33578_p1, RrC23797_p2, RrC3356_p1, RrC1305_p4, RrC2235_p2, RrC5801_p4, RrC17784_p1, RrC13653_p2, RrC505_p3, RrC1544_p1, RrC3539_p4, RrC562_p5, RrC8545_p1, RrC22127_p1, RrC538_p7, RrC5673_p2,
RrC3832_p2, RrC5646_p1, RrC3396_p3, RrC2646_p1, RrC1027_p4, RrC555_p5, RrC5125_p2, RrC6194_p2, RrC8036_p4, RrC12232_p1, RrC2031_p5, RrC5952_p2, RrC3149_p1, RrC816_p4, RrC201_p6, RrC3335_p5, RrC400_p8, RrC101_p2, RrC2451_p5, RrC8462_p1, RrC5087_p2, RrC6604_p3, RrC32177_p1, RrC3057_p1, RrC983_p2,
RrC841_p5, RrC2439_p2, RrC632_p10, RrC525_p8, RrC1127_p2, RrC154_p6, RrC650_p4, RrC1857_p4, RrC6079_p1, RrC5863_p1, RrC1369_p3, RrC22538_p1, RrC15869_p1, RrC22874_p1, RrC249_p12, RrC6147_p1, RrC5239_p1, RrC370_p4, RrC3382_p2, RrC1096_p5, RrC21865_p1, RrC11840_p1, RrC363_p6, RrC1524_p1, RrC4238_p2,
RrC1389_p5, RrC4_p10, RrC249_p3, RrC24401_p2, RrC719_p6, RrC4712_p2, RrC14_p16, RrC270_p2, RrC733_p1, RrC3229_p3, RrC3908_p2, RrC2259_p1, RrC3841_p3, RrC3614_p2, RrC1366_p6, RrC1576_p1, RrC33_p5, RrC720_p6, RrC23_p7, RrC1826_p1, RrC21272_p1, RrC10564_p1, RrC3549_p1, RrC6706_p2, RrC5707_p2,
RrC4007_p3, RrC893_p3, RrC618_p1, RrC17325_p2, RrC2042_p2, RrC412_p2, RrC2227_p3, RrC126_p4, RrC2188_p2, RrC1717_p1, RrC3093_p1, RrC85_p14, RrC3767_p2, RrC2456_p5, RrC7173_p2, RrC4083_p1, RrC13310_p3, RrC10921_p2, RrC17325_p1, RrC4130_p3, RrC9435_p2, RrC2290_p5, RrC10802_p1, RrC2090_p2, RrC85_p5,
RrC10727_p1, RrC1691_p5, RrC17347_p1, RrC15178_p2, RrC9799_p3, RrC36_p10, RrC31640_p1, RrC1710_p5, RrC3755_p3, RrC439_p1, RrC246_p5, RrC3408_p1, RrC17380_p1, RrC455_p7, RrC38228_p1, RrC8547_p3, RrC309_p1, RrC1505_p3, RrC11821_p2, RrC18770_p1, RrC5054_p1, RrC4218_p3, RrC17217_p1, RrC3_p12, RrC391_p3,
RrC1801_p2, RrC1116_p3, RrC7347_p1, RrC515_p1, RrC46138_p1, RrC26601_p1, RrC3621_p2, RrC27869_p1, RrC7754_p1, RrC1283_p6, RrC25040_p1, RrC7949_p1, RrC3752_p3, RrC874_p4, RrC2804_p6, RrC97_p8, RrC4855_p1, RrC35483_p1, RrC8_p7, RrC6809_p3, RrC666_p5, RrC1120_p6, RrC7439_p2, RrC5312_p1, RrC8192_p1,
RrC6132_p1, RrC57377_p1, RrC4302_p4, RrC7303_p2, RrC1635_p5, RrC8098_p2, RrC10828_p1, RrC6298_p1, RrC4296_p2, RrC2545_p3, RrC8348_p1, RrC10330_p1, RrC1032_p1, RrC11574_p3, RrC6180_p4, RrC4447_p4, RrC2893_p2, RrC11524_p2, RrC5810_p2, RrC823_p4, RrC7892_p1, RrC8727_p1, RrC6508_p1, RrC163_p4, RrC8527_p2,
RrC35594_p1, RrC11760_p1, RrC15549_p2, RrC1892_p1, RrC9933_p1, RrC4094_p3, RrC25501_p1, RrC129_p10, RrC21717_p1, RrC1956_p2, RrC866_p2, RrC10792_p1, RrC13220_p1, RrC2393_p5, RrC6347_p1, RrC7118_p1, RrC1036_p3, RrC1003_p1, RrC4417_p1, RrC4585_p4, RrC4863_p3, RrC456_p4, RrC1852_p2, RrC12637_p1, RrC951_p7,
RrC1308_p5, RrC394_p2, RrC998_p2, RrC1658_p2, RrC331_p3, RrC125_p4, RrC15405_p2, RrC5837_p2, RrC3757_p3, RrC25081_p1, RrC8633_p2, RrC26696_p1, RrC32128_p1, RrC1508_p2, RrC15957_p1, RrC274_p5, RrC1554_p6, RrC6138_p2, RrC2701_p4, RrC8067_p2, RrC2254_p7, RrC12269_p1, RrC3014_p1, RrC2049_p2, RrC427_p5,
RrC5971_p1, RrC350_p4, RrC7569_p1, RrC6572_p3, RrC6505_p2, RrC418_p8, RrC688_p6, RrC4669_p1, RrC171_p10, RrC2117_p3, RrC4850_p5, RrC509_p6, RrC11284_p1, RrC475_p4, RrC1076_p1, RrC17291_p1, RrC394_p6, RrC15650_p1, RrC4_p14, RrC3223_p3, RrC4666_p1, RrC354_p8, RrC1200_p2, RrC1167_p6, RrC1331_p1,
RrC2293_p1, RrC2542_p1, RrC17751_p1, RrC531_p2, RrC650_p3, RrC6340_p1, RrC468_p5, RrC7144_p1, RrC83_p11, RrC6726_p1, RrC27543_p1, RrC1962_p1, RrC33902_p1, RrC24115_p1, RrC6428_p1, RrC24335_p1, RrC3847_p4, RrC4607_p1, RrC1432_p2, RrC5228_p4, RrC16_p3, RrC22933_p1, RrC6248_p2, RrC54231_p1, RrC17821_p3,
RrC6898_p2, RrC7470_p1, RrC1568_p1, RrC1126_p3, RrC34_p3, RrC12292_p1, RrC6716_p2, RrC19889_p1, RrC12391_p1, RrC379_p3, RrC18015_p1, RrC224_p1, RrC7_p5, RrC3233_p1, RrC2413_p3, RrC8547_p4, RrC1458_p2, RrC6485_p2, RrC2214_p6, RrC13_p2, RrC8865_p1, RrC4638_p1, RrC233_p4, RrC376_p9, RrC815_p6,
RrC816_p5, RrC304_p4, RrC3867_p2, RrC1829_p7, RrC2534_p3, RrC2875_p4, RrC291_p6, RrC3285_p1, RrC2077_p1, RrC1432_p3, RrC857_p5, RrC2199_p2, RrC4528_p2, RrC4766_p2, RrC12_p5, RrC19125_p2, RrC1780_p2, RrC552_p2, RrC45454_p1, RrC6615_p2, RrC15620_p1, RrC198_p1, RrC7736_p2, RrC4644_p1, RrC1821_p2,
RrC8527_p1, RrC3395_p4, RrC21_p4, RrC3869_p3, RrC13926_p3, RrC936_p6, RrC941_p5, RrC10992_p1, RrC8163_p2, RrC10951_p1, RrC20927_p1, RrC1162_p4, RrC8372_p2, RrC1034_p3, RrC11563_p2, RrC19097_p1, RrC21379_p2, RrC6471_p2, RrC10562_p1, RrC86_p4, RrC8732_p2, RrC30173_p1, RrC89_p2, RrC11946_p1, RrC22041_p1,
RrC1573_p1, RrC2783_p2, RrC6340_p2, RrC1876_p3, RrC9477_p3, RrC7780_p2, RrC15004_p1, RrC512_p2, RrC19301_p1, RrC14181_p1, RrC18428_p2, RrC17475_p1, RrC1280_p5, RrC7666_p1, RrC812_p2, RrC1754_p4, RrC2095_p2, RrC2763_p4, RrC13660_p2, RrC5795_p3, RrC7809_p1, RrC3775_p2, RrC678_p4, RrC3754_p2, RrC31755_p1,
RrC5764_p1, RrC344_p4, RrC2031_p4, RrC41537_p1, RrC1838_p3, RrC2341_p2, RrC347_p2, RrC582_p9, RrC2067_p1, RrC792_p4, RrC8731_p2, RrC729_p2, RrC7328_p2, RrC9109_p2, RrC1479_p5, RrC1877_p5, RrC1519_p3, RrC6244_p2, RrC1420_p7, RrC31336_p1, RrC2241_p2, RrC380_p14, RrC352_p3

Regulon: RrC2690_p5 targets
